Organism: Pseudidiomarina marina. Proteins placed by automatic annotation (unreviewed entries).

Member: 6-carboxytetrahydropterin synthase (EC 4.1.2.50). Genes: CWI76_02595 (A0A432YJL2)
  7,8-dihydroneopterin 3'-triphosphate + H2O = 6-carboxy-5,6,7,8-tetrahydropterin + triphosphate + acetaldehyde + 2 H(+) [RHEA:27966]
Member: 7-carboxy-7-deazaguanine synthase (EC 4.3.99.3). Genes: queE (CWI76_11420, A0A432YAP6)
  6-carboxy-5,6,7,8-tetrahydropterin + H(+) = 7-carboxy-7-carbaguanine + NH4(+) [RHEA:27974]
Member: 7-cyano-7-deazaguanine synthase (EC 6.3.4.20). Genes: queC (CWI76_11425, A0A432YAN7)
  7-carboxy-7-carbaguanine + NH4(+) + 2 ATP = 7-cyano-7-carbaguanine + 2 AMP + 2 diphosphate + 2 H(+) [RHEA:27982]

Pathway: 7-cyano-7-deazaguanine biosynthesis (purine metabolism) in Pseudidiomarina marina.
